Lipopolysaccharide biosynthesis - Shewanella carassii
KEGG pathway scaa00540
Organism: Shewanella carassii (Prokaryotes > Bacteria > other Gammaproteobacteria > Shewanella)
The steps and any description are KEGG's general ones. This genome's genes are matched to them by orthology.
Class: Metabolism > Glycan biosynthesis and metabolism

Lipopolysaccharide (LPS) is the major component of the outer membrane of Gram-negative bacteria consisting of three domains: a hydrophobic anchor called lipid A, a non-repeating core oligosaccharide (OS) and a repetitive glycan polymer called O-antigen or O-polysaccharide (O-PS). The enzymes for the biosynthesis of lipid A are well conserved among Gram-negative bacterial species. The core OS connecting lipid A with O-antigen is divided into inner and outer parts. Five core types, K-12 and R1-R4, are identified in Escherichia coli, with the common inner part composed of Kdo (ketodeoxyoctulosonic acid) and Hep (heptose) residues and the outer part made of various sugar residues. O-antigen is the most variable part used for serotyping of pathogenic Escherichia coli, where about 170 types are known. All three domains are involved in toxicity, pathogenicity, antimicrobial resistance and other activities.

[KDO2-lipid A biosynthesis, Raetz pathway, LpxL-LpxM type (module M00060, complete in this genome)]
Step 1: UDP-N-acetyl-alpha-D-glucosamine => UDP-3-O-(3-hydroxytetradecanoyl)-N-acetylglucosamine. (3R)-3-Hydroxytetradecanoyl-[acyl-carrier protein] + UDP-N-acetyl-alpha-D-glucosamine <=> Acyl-carrier protein + UDP-3-O-(3-hydroxytetradecanoyl)-N-acetylglucosamine (R04567, EC 2.3.1.129). Catalysed by UDP-N-acetylglucosamine acyltransferase: lpxA (TUM17387_27390).
Step 2: UDP-3-O-(3-hydroxytetradecanoyl)-N-acetylglucosamine => UDP-3-O-(3-hydroxytetradecanoyl)-D-glucosamine. UDP-3-O-(3-hydroxytetradecanoyl)-N-acetylglucosamine + H2O <=> UDP-3-O-(3-hydroxytetradecanoyl)-D-glucosamine + Acetate (R04587, EC 3.5.1.108). Catalysed by UDP-3-O-[3-hydroxymyristoyl] N-acetylglucosamine deacetylase: lpxC (TUM17387_03690).
Step 3: UDP-3-O-(3-hydroxytetradecanoyl)-D-glucosamine => UDP-2,3-bis(3-hydroxytetradecanoyl)glucosamine. UDP-3-O-(3-hydroxytetradecanoyl)-D-glucosamine + (3R)-3-Hydroxytetradecanoyl-[acyl-carrier protein] <=> UDP-2,3-bis(3-hydroxytetradecanoyl)glucosamine + Acyl-carrier protein (R04550, EC 2.3.1.191). Catalysed by UDP-3-O-[3-hydroxymyristoyl] glucosamine N-acyltransferase: lpxD (TUM17387_27410).
Step 4: UDP-2,3-bis(3-hydroxytetradecanoyl)glucosamine => Lipid X. UDP-2,3-bis(3-hydroxytetradecanoyl)glucosamine + H2O <=> UMP + Lipid X (R04549, EC 3.6.1.54). Catalysed by UDP-2,3-diacylglucosamine hydrolase: lpxH (TUM17387_25140).
Step 5: UDP-2,3-bis(3-hydroxytetradecanoyl)glucosamine + Lipid X => Lipid A disaccharide. UDP-2,3-bis(3-hydroxytetradecanoyl)glucosamine + Lipid X <=> UDP + Lipid A disaccharide (R04606, EC 2.4.1.182). Catalysed by lipid-A-disaccharide synthase: lpxB (TUM17387_27380).
Step 6: Lipid A disaccharide => 2,3,2'3'-Tetrakis(3-hydroxytetradecanoyl)-D-glucosaminyl-1,6-beta-D-glucosamine 1,4'-bisphosphate. ATP + Lipid A disaccharide <=> ADP + 2,3,2'3'-Tetrakis(3-hydroxytetradecanoyl)-D-glucosaminyl-1,6-beta-D-glucosamine 1,4'-bisphosphate (R04657, EC 2.7.1.130). Catalysed by tetraacyldisaccharide 4'-kinase: lpxK (TUM17387_15470).
Step 7: 2,3,2'3'-Tetrakis(3-hydroxytetradecanoyl)-D-glucosaminyl-1,6-beta-D-glucosamine 1,4'-bisphosphate => 3-Deoxy-D-manno-octulosonyl-lipid IV(A). 2,3,2'3'-Tetrakis(3-hydroxytetradecanoyl)-D-glucosaminyl-1,6-beta-D-glucosamine 1,4'-bisphosphate + CMP-3-deoxy-D-manno-octulosonate <=> 3-Deoxy-D-manno-octulosonyl-lipid IV(A) + CMP (R04658, EC 2.4.99.12). Catalysed by 3-deoxy-D-manno-octulosonic-acid transferase: kdtA (TUM17387_00550).
Step 8: 3-Deoxy-D-manno-octulosonyl-lipid IV(A) => KDO2-lipid IVA. 3-Deoxy-D-manno-octulosonyl-lipid IV(A) + CMP-3-deoxy-D-manno-octulosonate <=> KDO2-lipid IVA + CMP (R05074, EC 2.4.99.13). Catalysed by 3-deoxy-D-manno-octulosonic-acid transferase: kdtA.
Step 9: KDO2-lipid IVA => Lauroyl-KDO2-lipid IV(A). Dodecanoyl-[acyl-carrier protein] + KDO2-lipid IVA <=> Lauroyl-KDO2-lipid IV(A) + Acyl-carrier protein (R05146, EC 2.3.1.241). Catalysed by Kdo2-lipid IVA lauroyltransferase/acyltransferase: lpxL (TUM17387_31740).
Step 10: Lauroyl-KDO2-lipid IV(A) => KDO2-lipid A. Tetradecanoyl-[acp] + Lauroyl-KDO2-lipid IV(A) <=> KDO2-lipid A + Acyl-carrier protein (R05075, EC 2.3.1.243). Catalysed by lauroyl-Kdo2-lipid IVA myristoyltransferase: lpxM (TUM17387_21860).

[Further reactions]
1-Dephospho-KDO2-lipid A => 1-PEtN-KDO2-lipid A. Phosphatidylethanolamine + 1-Dephospho-KDO2-lipid A <=> Diacylglycerol + 1-PEtN-KDO2-lipid A (R12202, EC 2.7.8.43). Catalysed by lipid A ethanolaminephosphotransferase: TUM17387_20370.
Lipid IVB => Deacyl-lipid IVB. Lipid IVB + H2O <=> Deacyl-lipid IVB + (R)-3-Hydroxymyristic acid (R12198, EC 3.1.1.-). Catalysed by lipid A 3-O-deacylase: TUM17387_30870.
2,3,2'3'-Tetrakis(3-hydroxytetradecanoyl)-D-glucosaminyl-1,6-beta-D-glucosamine 1,4'-bisphosphate => Deacyl-lipid IVA. 2,3,2'3'-Tetrakis(3-hydroxytetradecanoyl)-D-glucosaminyl-1,6-beta-D-glucosamine 1,4'-bisphosphate + H2O <=> Deacyl-lipid IVA + (R)-3-Hydroxymyristic acid (R12199, EC 3.1.1.-). Catalysed by lipid A 3-O-deacylase: TUM17387_30870.
3-Deoxy-D-manno-octulosonyl-lipid IV(A) => 4-O-Phospho-alpha-Kdo-(2->6)-lipid IVA. 3-Deoxy-D-manno-octulosonyl-lipid IV(A) + ATP <=> 4-O-Phospho-alpha-Kdo-(2->6)-lipid IVA + ADP (R09767, EC 2.7.1.166). Catalysed by 3-deoxy-D-manno-octulosonic acid kinase: kdkA (TUM17387_00560).
(9Z)-Hexadec-9-enoyl-KDO2-lipid IV(A) => Palmitoleoyl-myristoyl-KDO2-lipid A. Tetradecanoyl-[acp] + (9Z)-Hexadec-9-enoyl-KDO2-lipid IV(A) <=> Palmitoleoyl-myristoyl-KDO2-lipid A + Acyl-carrier protein (R12197, EC 2.3.1.243). Catalysed by lauroyl-Kdo2-lipid IVA myristoyltransferase: lpxM.
KDO2-lipid A => KDO2-lipid A 1-(2-aminoethyl diphosphate). Phosphatidylethanolamine + KDO2-lipid A <=> Diacylglycerol + KDO2-lipid A 1-(2-aminoethyl diphosphate) (R11555, EC 2.7.8.43). Catalysed by lipid A ethanolaminephosphotransferase: TUM17387_20370.
KDO2-lipid A 1-(2-aminoethyl diphosphate) => KDO2-lipid A 1,4'-bis(2-aminoethyl diphosphate). Phosphatidylethanolamine + KDO2-lipid A 1-(2-aminoethyl diphosphate) <=> Diacylglycerol + KDO2-lipid A 1,4'-bis(2-aminoethyl diphosphate) (R11557, EC 2.7.8.43). Catalysed by lipid A ethanolaminephosphotransferase: TUM17387_20370.
Octadecanoyl-[acyl-carrier protein] + H. pylori KDO2-lipid IVA <=> Stearoyl-KDO2-lipid IVA + Acyl-carrier protein (R12193, EC 2.3.1.-). Catalysed by Kdo2-lipid IVA lauroyltransferase/acyltransferase: lpxL.
3-Deoxy-D-manno-octulosonyl-lipid IV(A) + CMP-3-deoxy-D-manno-octulosonate <=> Di[3-deoxy-D-manno-octulosonyl]-lipid IV(A) + CMP (R06285, EC 2.4.99.13). Catalysed by 3-deoxy-D-manno-octulosonic-acid transferase: kdtA.

[Compounds on the reference map, across all species]
UDP-N-acetyl-alpha-D-glucosamine; Acyl-carrier protein; 3-Deoxy-D-manno-octulosonate; Octadecanoyl-[acyl-carrier protein]; CMP-3-deoxy-D-manno-octulosonate; UDP-2,3-bis(3-hydroxytetradecanoyl)glucosamine; UDP-3-O-(3-hydroxytetradecanoyl)-N-acetylglucosamine; Lipid X; 2,3,2'3'-Tetrakis(3-hydroxytetradecanoyl)-D-glucosaminyl-1,6-beta-D-glucosamine 1,4'-bisphosphate; Lipid A disaccharide; Dodecanoyl-[acyl-carrier protein]; Tetradecanoyl-[acp]; UDP-3-O-(3-hydroxytetradecanoyl)-D-glucosamine; 3-Deoxy-D-manno-octulosonyl-lipid IV(A); KDO2-lipid IVA; KDO2-lipid A; Lauroyl-KDO2-lipid IV(A); ADP-L-glycero-beta-D-manno-heptose; Undecaprenyl phosphate alpha-L-Ara4N; 4-O-Phospho-alpha-Kdo-(2->6)-lipid IVA; Lipid IIA; alpha-Kdo-(2->4)-alpha-Kdo-(2->6)-[4-P-L-Ara4N]-lipid A; (9Z)-Hexadec-9-enoyl-KDO2-lipid IV(A); KDO2-lipid A 1-diphosphate; PEtN-KDO2-lipid A; KDO2-lipid A 1-(2-aminoethyl diphosphate); KDO2-lipid A 1,4'-bis(2-aminoethyl diphosphate); Lipid IVB; Deacyl-lipid IVB; Deacyl-lipid IVA; H. pylori KDO2-lipid A; Palmitoleoyl-myristoyl-KDO2-lipid A; 3'-O-Deacylated KDO2-lipid A; C16-KDO2-lipid A; 1-Dephospho-KDO2-lipid A; 1-PEtN-KDO2-lipid A; 1-PEtN-KDO-lipid A; 4'-Dephosphorylated 1-PEtN-KDO-lipid A; H. pylori KDO-lipid A; Stearoyl-KDO2-lipid IVA; Lipid IIB; (S)-2-Hydroxymyristate-modified lipid A; H. pylori KDO2-lipid IVA

[Modules complete in this genome]
KDO2-lipid A biosynthesis, Raetz pathway, LpxL-LpxM type (M00060)

[Related pathways]
Amino sugar and nucleotide sugar metabolism; Biosynthesis of various nucleotide sugars
